Organism: Portunus trituberculatus. Proteins placed by automatic annotation (unreviewed entries).

Sub-pathway: L-methionine from S-methyl-5-thio-alpha-D-ribose 1-phosphate
Step 1 of 6: S-methyl-5-thioribose-1-phosphate isomerase (EC 5.3.1.23). Genes: E2C01_027599 (A0A5B7ELZ2)
  5-(methylsulfanyl)-alpha-D-ribose 1-phosphate = 5-(methylsulfanyl)-D-ribulose 1-phosphate [RHEA:19989]
Step 2 of 6: methylthioribulose 1-phosphate dehydratase (EC 4.2.1.109). Genes: A0A3Q8VIM5, apip (E2C01_004043, A0A5B7CRD3)
  5-(methylsulfanyl)-D-ribulose 1-phosphate = 5-methylsulfanyl-2,3-dioxopentyl phosphate + H2O [RHEA:15549]
Step 5 of 6: acireductone dioxygenase (Ni(2+)-requiring) (EC 1.13.11.53); acireductone dioxygenase (Fe(2+)-requiring) (EC 1.13.11.54). Genes: E2C01_006792 (A0A5B7CX95)
  1,2-dihydroxy-5-(methylsulfanyl)pent-1-en-3-one + O2 = 3-(methylsulfanyl)propanoate + CO + formate + 2 H(+) [RHEA:14161]
  1,2-dihydroxy-5-(methylsulfanyl)pent-1-en-3-one + O2 = 4-methylsulfanyl-2-oxobutanoate + formate + 2 H(+) [RHEA:24504]

Pathway: L-methionine biosynthesis via salvage pathway (amino-acid biosynthesis) in Portunus trituberculatus.
